Organism: Streptomyces globosus. Proteins placed by automatic annotation (unreviewed entries).

Sub-pathway: dimethylallyl diphosphate from (2E)-4-hydroxy-3-methylbutenyl diphosphate
Step 1 of 1: 4-hydroxy-3-methylbut-2-enyl diphosphate reductase (EC 1.17.7.4). Genes: ispH (C0216_04360, A0A344TVW0)
  isopentenyl diphosphate + 2 oxidized [2Fe-2S]-[ferredoxin] + H2O = (2E)-4-hydroxy-3-methylbut-2-enyl diphosphate + 2 reduced [2Fe-2S]-[ferredoxin] + 2 H(+) [RHEA:24488]
  dimethylallyl diphosphate + 2 oxidized [2Fe-2S]-[ferredoxin] + H2O = (2E)-4-hydroxy-3-methylbut-2-enyl diphosphate + 2 reduced [2Fe-2S]-[ferredoxin] + 2 H(+) [RHEA:24825]

Sub-pathway: dimethylallyl diphosphate from isopentenyl diphosphate
Step 1 of 1: isopentenyl-diphosphate Delta-isomerase (EC 5.3.3.2). Genes: idi (C0216_10680, A0A344TYZ4)
  isopentenyl diphosphate = dimethylallyl diphosphate [RHEA:23284]

Pathway: dimethylallyl diphosphate biosynthesis (isoprenoid biosynthesis) in Streptomyces globosus.
